16bestgem Ectocarpus fasciculatus MALE: guanosine nucleotides degradation II
Organism: Ectocarpus fasciculatus
4 reactions and 19 genes.

reaction | equation | compartment | EC | gene rule | PMID
RXN-7609: Guanosine 5'-monophosphate phosphohydrolase | GMP + H2O -> guanosine + phosphate | cytosol | - | (E_fasciculatus_M_contig4_12265_1) or (E_fasciculatus_M_contig5_14017_1) or (E_fasciculatus_M_contig1_295_1) or (E_fasciculatus_M_contig17_4931_1) or (E_fasciculatus_M_contig116_1774_1) or (E_fasciculatus_M_contig10_580_1) or (E_fasciculatus_M_contig27_9002_1) or (E_fasciculatus_M_contig2_6336_1) or (E_fasciculatus_M_contig16_4510_1 and E_fasciculatus_M_contig1_425_1) or (E_fasciculatus_M_contig116_1805_1) | -
RXN0-366: guanosine hydrolase | guanosine + H2O -> D-ribofuranose + guanine | cytosol | - | (E_fasciculatus_M_contig1_398_1) or (E_fasciculatus_M_contig79_17469_1) or (E_fasciculatus_M_contig25_8336_1) | -
GUANINE-DEAMINASE-RXN: Guanine aminohydrolase | H+ + H2O + guanine -> ammonium + xanthine | cytosol | - | (E_fasciculatus_M_contig74_17100_1) or (E_fasciculatus_M_contig118_1867_1) or (E_fasciculatus_M_contig10_659_1) | -
RXN0-901: xanthine:NAD+ oxidoreductase | xanthine + NAD+ + H2O <-> urate + NADH + H+ | cytosol | - | (E_fasciculatus_M_contig40_12482_1) or (E_fasciculatus_M_contig299_9797_1) | -